Phosphatidylethanolamine biosynthesis in Kribbella italica

Class: Phospholipid metabolism. Proteins placed by automatic annotation (unreviewed entries).

Other members. Genes: HDA39_000872 (A0A7W9MSP8)
